Lipoprotein biosynthesis (diacylglyceryl transfer) in Colwellia psychrerythraea

Class: Protein modification. Proteins placed by automatic annotation (unreviewed entries).

Member: phosphatidylglycerol--prolipoprotein diacylglyceryl transferase (EC 2.5.1.145). Genes: lgt (ND2E_2513, A0A099KT82)
  L-cysteinyl-[prolipoprotein] + a 1,2-diacyl-sn-glycero-3-phospho-(1'-sn-glycerol) = an S-1,2-diacyl-sn-glyceryl-L-cysteinyl-[prolipoprotein] + sn-glycerol 1-phosphate + H(+) [RHEA:56712]
